aromatic L-amino acid decarboxylase deficiency pathway
Rattus rattus, Rat Genome Database Pathway Ontology annotations

An autosomal recessive condition resulting from alterations in neurotransmitter metabolism and due to defects in the AADC gene.

Identifier: PW:0002324
Synonyms: aromatic amino acid decarboxylase deficiency pathway
Parent terms: is a inborn error of amino acid metabolism pathway
Evidence codes: ISO sequence orthology

Genes annotated directly: ISO from SMPDB (4):
- Dbh (dopamine beta-hydroxylase)
- Ddc (dopa decarboxylase)
- Pnmt (phenylethanolamine N-methyltransferase)
- Th (tyrosine hydroxylase)
